Organism: Rattus norvegicus (translated from human by orthology)

Regulation collected from pathway and interaction resources:
- Nr1h3 induces transcription of [this gene product] [DoRothEA-A, ExTRI, GEREDB, GOA, HOCOMOCO, HTRI, HTRIdb, NTNU.Curated, ReMap, TFactS, TRRUST, DoRothEA confidence A; PMID 11149950, 11500512, 12198243, 14726413, 15292368, 15949682, 16141411, 16680026, 16803904, 17005185, 18580406, 18925943, 19258656, 19342446, 19588995, 20139031, 20385932, 20395595, 20419060, 20570635, 20811644, 22367754, 24603323]
- Nr1h2 (Oxysterols receptor LXR-beta) induces transcription of [this gene product] [ExTRI, GEREDB, ReMap, TFactS, TRRUST, DoRothEA confidence A; PMID 15292368, 15831500, 16141411, 19258656]
- A0A0G2QBZ5 induces transcription of [this gene product] [HTRI, HTRIdb, DoRothEA confidence D; PMID 11500512]
- E2f4 regulates transcription of [this gene product] [HTRIdb, JASPAR, RegNetwork, TRED, DoRothEA confidence C; PMID 17531812]
- Foxp3 regulates transcription of [this gene product] [HTRIdb; PMID 20554955]
- Binding partners, no direction known: [this gene product] [HINT, HPRD; PMID 34404721, 34461069, 35081353, 16870176]

Target: A6JJX9
Identifier: A6JJX9